Organism: Trifolium pratense
Source: MapMan bin assignment (PLAZA 5.0)

Genes assigned to this bin (1):
- TPR.G2266

MapMan bin: Coenzyme metabolism > NAD/NADP biosynthesis > de-novo pathway > aspartate oxidase
Identifier: 7.9.1.1
Parent bin: Coenzyme metabolism > NAD/NADP biosynthesis > de-novo pathway
